Lipid IV(A) biosynthesis in Rhizobium mesoamericanum STM3625

Class: Glycolipid biosynthesis. Proteins placed by automatic annotation (unreviewed entries).

Sub-pathway: lipid IV(A) from (3R)-3-hydroxytetradecanoyl-[acyl-carrier-protein] and UDP-N-acetyl-alpha-D-glucosamine
Step 1 of 6: acyl-[acyl-carrier-protein]--UDP-N-acetylglucosamine O-acyltransferase (EC 2.3.1.129). Genes: lpxA (BN77_2717, K0PWC4)
  a (3R)-hydroxyacyl-[ACP] + UDP-N-acetyl-alpha-D-glucosamine = a UDP-3-O-[(3R)-3-hydroxyacyl]-N-acetyl-alpha-D-glucosamine + holo-[ACP] [RHEA:67812]
Step 2 of 6: UDP-3-O-acyl-N-acetylglucosamine deacetylase (EC 3.5.1.108). Genes: lpxC (BN77_4038, K0Q306)
  a UDP-3-O-[(3R)-3-hydroxyacyl]-N-acetyl-alpha-D-glucosamine + H2O = a UDP-3-O-[(3R)-3-hydroxyacyl]-alpha-D-glucosamine + acetate [RHEA:67816]
Step 6 of 6: tetraacyldisaccharide 4'-kinase (EC 2.7.1.130). Genes: lpxK (BN77_1727, K0PDD7)
  a lipid A disaccharide + ATP = a lipid IVA + ADP + H(+) [RHEA:67840]
